Organism: Vibrio tetraodonis subsp. pristinus. Proteins placed by automatic annotation (unreviewed entries).

Sub-pathway: glutaryl-CoA from L-lysine
Step 6 of 6: dihydrolipoyllysine-residue succinyltransferase (EC 2.3.1.61). Genes: odhB (GTG28_10880, A0A6L8LX41)
  N(6)-[(R)-dihydrolipoyl]-L-lysyl-[protein] + succinyl-CoA = N(6)-[(R)-S(8)-succinyldihydrolipoyl]-L-lysyl-[protein] + CoA [RHEA:15213]

Pathway: L-lysine degradation via saccharopine pathway (amino-acid degradation) in Vibrio tetraodonis subsp. pristinus.
